A KEGG organism pathway
Organism: Corynebacterium guangdongense (Prokaryotes > Bacteria > Actinomycetota > Corynebacterium)
Projected from a reference pathway through KEGG orthologs, so not all of it need apply to this organism.

Reactions:
  UDP-N-acetyl-alpha-D-glucosamine => UDP-N-acetyl-3-(1-carboxyvinyl)-D-glucosamine. Phosphoenolpyruvate + UDP-N-acetyl-alpha-D-glucosamine <=> UDP-N-acetyl-3-(1-carboxyvinyl)-D-glucosamine + Orthophosphate (R00660, EC 2.5.1.7). Catalysed by UDP-N-acetylglucosamine 1-carboxyvinyltransferase: murA (CGUA_11090).
  UDP-N-acetyl-3-(1-carboxyvinyl)-D-glucosamine => UDP-N-acetylmuramate. UDP-N-acetylmuramate + NAD+ <=> UDP-N-acetyl-3-(1-carboxyvinyl)-D-glucosamine + NADH + H+ (R03191, EC 1.3.1.98). Catalysed by UDP-N-acetylmuramate dehydrogenase: murB (CGUA_01465).
  UDP-N-acetylmuramate => UDP-N-acetylmuramoyl-L-alanine. ATP + UDP-N-acetylmuramate + L-Alanine <=> ADP + Orthophosphate + UDP-N-acetylmuramoyl-L-alanine (R03193, EC 6.3.2.8). Catalysed by UDP-N-acetylmuramate--alanine ligase: murC (CGUA_08700).
  UDP-N-acetylmuramoyl-L-alanine => UDP-N-acetylmuramoyl-L-alanyl-D-glutamate. ATP + UDP-N-acetylmuramoyl-L-alanine + D-Glutamate <=> ADP + Orthophosphate + UDP-N-acetylmuramoyl-L-alanyl-D-glutamate (R02783, EC 6.3.2.9). Catalysed by UDP-N-acetylmuramoylalanine--D-glutamate ligase: murD (CGUA_08715).
  UDP-N-acetylmuramoyl-L-alanyl-gamma-D-glutamyl-L-lysine + D-Alanyl-D-alanine => UDPMurNAc(oyl-L-Ala-D-gamma-Glu-L-Lys-D-Ala-D-Ala). ATP + UDP-N-acetylmuramoyl-L-alanyl-gamma-D-glutamyl-L-lysine + D-Alanyl-D-alanine <=> ADP + Orthophosphate + UDPMurNAc(oyl-L-Ala-D-gamma-Glu-L-Lys-D-Ala-D-Ala) (R04573, EC 6.3.2.10). Catalysed by UDP-N-acetylmuramoyl-tripeptide--D-alanyl-D-alanine ligase: murF (CGUA_08725).
  UDPMurNAc(oyl-L-Ala-D-gamma-Glu-L-Lys-D-Ala-D-Ala) + di-trans,poly-cis-Undecaprenyl phosphate => MurAc(oyl-L-Ala-D-gamma-Glu-L-Lys-D-Ala-D-Ala)-diphospho-undecaprenol. UDPMurNAc(oyl-L-Ala-D-gamma-Glu-L-Lys-D-Ala-D-Ala) + di-trans,poly-cis-Undecaprenyl phosphate <=> UMP + MurAc(oyl-L-Ala-D-gamma-Glu-L-Lys-D-Ala-D-Ala)-diphospho-undecaprenol (R05629, EC 2.7.8.13). Catalysed by phospho-N-acetylmuramoyl-pentapeptide-transferase: mraY (CGUA_08720).
  MurAc(oyl-L-Ala-D-gamma-Glu-L-Lys-D-Ala-D-Ala)-diphospho-undecaprenol => Undecaprenyl-diphospho-N-acetylmuramoyl-(N-acetylglucosamine)-L-alanyl-gamma-D-glutamyl-L-lysyl-D-alanyl-D-alanine. MurAc(oyl-L-Ala-D-gamma-Glu-L-Lys-D-Ala-D-Ala)-diphospho-undecaprenol + UDP-N-acetyl-alpha-D-glucosamine <=> Undecaprenyl-diphospho-N-acetylmuramoyl-(N-acetylglucosamine)-L-alanyl-gamma-D-glutamyl-L-lysyl-D-alanyl-D-alanine + UDP (R05662, EC 2.4.1.227). Catalysed by UDP-N-acetylglucosamine--N-acetylmuramyl-(pentapeptide) pyrophosphoryl-undecaprenol N-acetylglucosamine transferase: murG (CGUA_08705).
  Undecaprenyl-diphospho-N-acetylmuramoyl-(N-acetylglucosamine)-L-alanyl-gamma-D-glutamyl-L-lysyl-D-alanyl-D-alanine => Undecaprenyl-diphospho-N-acetylmuramoyl-(N-acetylglucosamine)-L-alanyl-D-isoglutaminyl-L-lysyl-D-alanyl-D-alanine. ATP + Undecaprenyl-diphospho-N-acetylmuramoyl-(N-acetylglucosamine)-L-alanyl-gamma-D-glutamyl-L-lysyl-D-alanyl-D-alanine + Ammonia <=> ADP + Orthophosphate + Undecaprenyl-diphospho-N-acetylmuramoyl-(N-acetylglucosamine)-L-alanyl-D-isoglutaminyl-L-lysyl-D-alanyl-D-alanine (R05030, EC 6.3.5.13). Catalysed by lipid II isoglutaminyl synthase (glutamine-hydrolysing): CGUA_00965; lipid II isoglutaminyl synthase (glutamine-hydrolysing): CGUA_00970.
  UDP-N-acetylmuramoyl-L-alanyl-D-glutamate => UDP-N-acetylmuramoyl-L-alanyl-gamma-D-glutamyl-meso-2,6-diaminopimelate. ATP + UDP-N-acetylmuramoyl-L-alanyl-D-glutamate + meso-2,6-Diaminoheptanedioate <=> ADP + Orthophosphate + UDP-N-acetylmuramoyl-L-alanyl-gamma-D-glutamyl-meso-2,6-diaminopimelate (R02788, EC 6.3.2.13). Catalysed by UDP-N-acetylmuramoyl-L-alanyl-D-glutamate--2,6-diaminopimelate ligase: murE (CGUA_08730).
  UDP-N-acetylmuramoyl-L-alanyl-gamma-D-glutamyl-meso-2,6-diaminopimelate + D-Alanyl-D-alanine => UDP-N-acetylmuramoyl-L-alanyl-D-glutamyl-6-carboxy-L-lysyl-D-alanyl-D-alanine. ATP + UDP-N-acetylmuramoyl-L-alanyl-gamma-D-glutamyl-meso-2,6-diaminopimelate + D-Alanyl-D-alanine <=> ADP + Orthophosphate + UDP-N-acetylmuramoyl-L-alanyl-D-glutamyl-6-carboxy-L-lysyl-D-alanyl-D-alanine (R04617, EC 6.3.2.10). Catalysed by UDP-N-acetylmuramoyl-tripeptide--D-alanyl-D-alanine ligase: murF.
  UDP-N-acetylmuramoyl-L-alanyl-D-glutamyl-6-carboxy-L-lysyl-D-alanyl-D-alanine + di-trans,poly-cis-Undecaprenyl phosphate => Undecaprenyl-diphospho-N-acetylmuramoyl-L-alanyl-D-glutamyl-meso-2,6-diaminopimeloyl-D-alanyl-D-alanine. UDP-N-acetylmuramoyl-L-alanyl-D-glutamyl-6-carboxy-L-lysyl-D-alanyl-D-alanine + di-trans,poly-cis-Undecaprenyl phosphate <=> UMP + Undecaprenyl-diphospho-N-acetylmuramoyl-L-alanyl-D-glutamyl-meso-2,6-diaminopimeloyl-D-alanyl-D-alanine (R05630, EC 2.7.8.13). Catalysed by phospho-N-acetylmuramoyl-pentapeptide-transferase: mraY.
  Undecaprenyl-diphospho-N-acetylmuramoyl-L-alanyl-D-glutamyl-meso-2,6-diaminopimeloyl-D-alanyl-D-alanine => Undecaprenyl-diphospho-N-acetylmuramoyl-(N-acetylglucosamine)-L-alanyl-D-glutamyl-meso-2,6-diaminopimeloyl-D-alanyl-D-alanine. Undecaprenyl-diphospho-N-acetylmuramoyl-L-alanyl-D-glutamyl-meso-2,6-diaminopimeloyl-D-alanyl-D-alanine + UDP-N-acetyl-alpha-D-glucosamine <=> Undecaprenyl-diphospho-N-acetylmuramoyl-(N-acetylglucosamine)-L-alanyl-D-glutamyl-meso-2,6-diaminopimeloyl-D-alanyl-D-alanine + UDP (R05032, EC 2.4.1.227). Catalysed by UDP-N-acetylglucosamine--N-acetylmuramyl-(pentapeptide) pyrophosphoryl-undecaprenol N-acetylglucosamine transferase: murG.
  UDP-N-acetyl-3-(1-carboxyvinyl)-D-glucosamine => UDP-N-acetylmuramate. UDP-N-acetylmuramate + NADP+ <=> UDP-N-acetyl-3-(1-carboxyvinyl)-D-glucosamine + NADPH + H+ (R03192, EC 1.3.1.98). Catalysed by UDP-N-acetylmuramate dehydrogenase: murB.
  D-Alanine <=> D-Alanyl-D-alanine. ATP + 2 D-Alanine <=> ADP + Orthophosphate + D-Alanyl-D-alanine (R01150, EC 6.3.2.4). Catalysed by D-alanine-D-alanine ligase: ddl (CGUA_06025).
  trans,trans-Farnesyl diphosphate => di-trans,poly-cis-Undecaprenyl diphosphate. trans,trans-Farnesyl diphosphate + 8 Isopentenyl diphosphate <=> di-trans,poly-cis-Undecaprenyl diphosphate + 8 Diphosphate (R06447, EC 2.5.1.31). Catalysed by undecaprenyl diphosphate synthase: CGUA_09850.
  di-trans,poly-cis-Undecaprenyl diphosphate => di-trans,poly-cis-Undecaprenyl phosphate. di-trans,poly-cis-Undecaprenyl diphosphate + H2O <=> di-trans,poly-cis-Undecaprenyl phosphate + Orthophosphate (R05627, EC 3.6.1.27). Catalysed by undecaprenyl-diphosphatase: uppP (CGUA_06740).

Other genes on the map:
  ftsW1 (CGUA_00190): Lipid II flippase FtsW [K03588; EC 2.4.99.28]
  ftsW2 (CGUA_08710): Lipid II flippase FtsW [K03588; EC 2.4.99.28]
  pbpB (CGUA_08735): Penicillin-binding protein PbpB [K03587; EC 3.4.16.4]
  pbpA (CGUA_00185): Penicillin-binding protein A [K05364]
  dacD (CGUA_03075): D-alanyl-D-alanine carboxypeptidase DacD precursor [K07258; EC 3.4.16.4]
  dacC (CGUA_11675): D-alanyl-D-alanine carboxypeptidase DacC precursor [K07259; EC 3.4.16.4, 3.4.21.-]

Name of this pathway: Peptidoglycan biosynthesis - Corynebacterium guangdongense
KEGG pathway cgf00550
Class: Metabolism > Glycan biosynthesis and metabolism

Peptidoglycan is a macromolecule made of long aminosugar strands cross-linked by short peptides. It forms the cell wall in bacteria surrounding the cytoplasmic membrane. The glycan strands are typically comprised of repeating N-acetylglucosamine (GlcNAc) and N-acetylmuramic acid (MurNAc) disaccharides. Each MurNAc is linked to a peptide of three to five amino acid residues. Disaccharide subunits are first assembled on the cytoplasmic side of the bacterial membrane on a polyisoprenoid anchor (lipid I and II). Polymerization of disaccharide subunits by transglycosylases and cross-linking of glycan strands by transpeptidases occur on the other side of the membrane. Bacterial cell wall biosynthesis inhibitors form a major class of antibiotics.
